One subsystem of Gut microbiome atlas model msp_1989, a genome-scale metabolic model of unclassified Bacteroidales (metagenomic species pangenome msp_1989): 28 reactions.
The model file names no subsystems; reactions are grouped by the subsystem or pathway that their identifiers have in BiGG, VMH, KEGG or MetaCyc, so a group may be only a fragment of its pathway.

- ATP + Acetyl-CoA + H2CO3 <=> ADP + Phosphate + H+ + Malonyl-CoA in the cytosol. Acetyl-CoA:carbon-dioxide ligase (ADP-forming) (EC 6.4.1.2), no gene assigned.
- Malonyl-CoA + ACP <=> CoA + Malonyl-acyl-carrierprotein- in the cytosol. malonyl-ACP:[acyl-carrier-protein] transferase (EC 2.3.1.0, 2.3.1.39, 2.3.1.85, 2.3.1.86), no gene assigned.
- H+ + Octanoyl-ACP + Malonyl-acyl-carrierprotein- => CO2 + 3-oxodecanoyl-acp + ACP in the cytosol. Octanoyl-[acyl-carrier protein]:malonyl-[acyl-carrier-protein] (EC 2.3.1.41, 2.3.1.85, 2.3.1.86, 2.3.1.179, 2.3.1.180), no gene assigned.
- NADPH + H+ + 3-oxodecanoyl-acp => NADP + (R)-3-Hydroxydecanoyl-[acyl-carrier protein] in the cytosol. (3R)-3-Hydroxydecanoyl-[acyl-carrier-protein]:NADP+ oxidoreductase (EC 1.1.1.100, 2.3.1.85, 2.3.1.86), no gene assigned.
- (R)-3-Hydroxydecanoyl-[acyl-carrier protein] <=> H2O + (2E)-Decenoyl-[acp] in the cytosol. (3R)-3-Hydroxybutanoyl-[acyl-carrier-protein] hydro-lyase (EC 2.3.1.85, 2.3.1.86, 4.2.1.58, 4.2.1.60, 4.2.1.61), no gene assigned.
- H+ + Myristoyl-ACP + Malonyl-acyl-carrierprotein- => CO2 + 3-oxohexadecanoyl-acp + ACP in the cytosol. Tetradecanoyl-[acyl-carrier protein]:malonyl-[acyl-carrier-protein] (EC 2.3.1.41, 2.3.1.85, 2.3.1.86, 2.3.1.179, 2.3.1.180), no gene assigned.
- NADPH + H+ + 3-oxohexadecanoyl-acp => NADP + R-3-hydroxypalmitoyl-acyl-carrierprotein- in the cytosol. (3R)-3-Hydroxypalmitoyl-[acyl-carrier-protein]:NADP+ oxidoreductase (EC 1.1.1.100, 2.3.1.85, 2.3.1.86), no gene assigned.
- R-3-hydroxypalmitoyl-acyl-carrierprotein- <=> H2O + (2E)-Hexadecenoyl-[acp] in the cytosol. (3R)-3-Hydroxypalmitoyl-[acyl-carrier-protein] hydro-lyase (EC 2.3.1.85, 2.3.1.86, 4.2.1.61), no gene assigned.
- H+ + Dodecanoyl-ACP + Malonyl-acyl-carrierprotein- => CO2 + 3-oxotetradecanoyl-acp + ACP in the cytosol. dodecanoyl-[acyl-carrier-protein]:malonyl-[acyl-carrier-protein] (EC 2.3.1.41, 2.3.1.85, 2.3.1.86, 2.3.1.179, 2.3.1.180), no gene assigned.
- NADPH + H+ + 3-oxotetradecanoyl-acp => NADP + HMA in the cytosol. (3R)-3-Hydroxytetradecanoyl-[acyl-carrier-protein]:NADP+ (EC 1.1.1.100, 2.3.1.85, 2.3.1.86), no gene assigned.
- HMA <=> H2O + (2E)-Tetradecenoyl-[acp] in the cytosol. (3R)-3-Hydroxypalmitoyl-[acyl-carrier-protein] hydro-lyase (EC 2.3.1.85, 2.3.1.86, 4.2.1.61), no gene assigned.
- H+ + Butyryl-ACP + Malonyl-acyl-carrierprotein- => CO2 + 3-Oxohexanoyl-[acp] + ACP in the cytosol. butyryl-[acyl-carrier protein]:malonyl-[acyl-carrier-protein] (EC 2.3.1.41, 2.3.1.85, 2.3.1.86, 2.3.1.179, 2.3.1.180), no gene assigned.
- NADPH + H+ + 3-Oxohexanoyl-[acp] => NADP + D-3-Hydroxyhexanoyl-[acp] in the cytosol. (3R)-3-Hydroxyhexanoyl-[acyl-carrier-protein]:NADP+ oxidoreductase (EC 1.1.1.100, 2.3.1.85, 2.3.1.86), no gene assigned.
- D-3-Hydroxyhexanoyl-[acp] <=> H2O + (2E)-Hexenoyl-[acp] in the cytosol. (3R)-3-Hydroxybutanoyl-[acyl-carrier-protein] hydro-lyase (EC 2.3.1.85, 2.3.1.86, 4.2.1.58), no gene assigned.
- H+ + Malonyl-acyl-carrierprotein- + Acetyl-ACP => CO2 + Acetoacetyl-ACP + ACP in the cytosol. Acyl-[acyl-carrier-protein]:malonyl-[acyl-carrier-protein] (EC 2.3.1.41, 2.3.1.85, 2.3.1.86, 2.3.1.179, 2.3.1.180), no gene assigned.
- NADP + (R)-3-Hydroxybutanoyl-[acyl-carrier protein] <=> NADPH + H+ + Acetoacetyl-ACP in the cytosol. (3R)-3-Hydroxybutanoyl-[acyl-carrier protein]:NADP+ oxidoreductase (EC 1.1.1.100, 2.3.1.85, 2.3.1.86), no gene assigned.
- H+ + Decanoyl-ACP + Malonyl-acyl-carrierprotein- => CO2 + 3-oxododecanoyl-acp + ACP in the cytosol. Decanoyl-[acyl-carrier protein]:malonyl-[acyl-carrier-protein] (EC 2.3.1.41, 2.3.1.85, 2.3.1.86, 2.3.1.179, 2.3.1.180), no gene assigned.
- NADPH + H+ + 3-oxododecanoyl-acp => NADP + D-3-Hydroxydodecanoyl-[acp] in the cytosol. (3R)-3-Hydroxydodecanoyl-[acyl-carrier-protein]:NADP+ oxidoreductase (EC 1.1.1.100, 2.3.1.85, 2.3.1.86), no gene assigned.
- D-3-Hydroxydodecanoyl-[acp] <=> H2O + (2E)-Dodecenoyl-[acp] in the cytosol. (3R)-3-Hydroxybutanoyl-[acyl-carrier-protein] hydro-lyase (EC 2.3.1.85, 2.3.1.86, 4.2.1.58, 4.2.1.60, 4.2.1.61), no gene assigned.
- H+ + Hexanoyl-ACP + Malonyl-acyl-carrierprotein- => CO2 + 3-oxooctanoyl-acp + ACP in the cytosol. hexanoyl-[acyl-carrier protein]:malonyl-[acyl-carrier-protein] (EC 2.3.1.41, 2.3.1.85, 2.3.1.86, 2.3.1.179, 2.3.1.180), no gene assigned.
- NADPH + H+ + 3-oxooctanoyl-acp => NADP + (R)-3-Hydroxyoctanoyl-[acyl-carrier protein] in the cytosol. (3R)-3-Hydroxyoctanoyl-[acyl-carrier-protein]:NADP+ oxidoreductase (EC 1.1.1.100, 2.3.1.85, 2.3.1.86), no gene assigned.
- (R)-3-Hydroxyoctanoyl-[acyl-carrier protein] <=> H2O + (2E)-Octenoyl-[acp] in the cytosol. (3R)-3-Hydroxybutanoyl-[acyl-carrier-protein] hydro-lyase (EC 2.3.1.85, 2.3.1.86, 4.2.1.58, 4.2.1.59, 4.2.1.61), no gene assigned.
- ATP + CoA + H+ + Palmitate => PPi + AMP + Palmitoyl-CoA in the cytosol. Palmitate:CoA ligase (AMP-forming) (EC 6.2.1.3), no gene assigned.
- (R)-3-Hydroxybutanoyl-[acyl-carrier protein] <=> H2O + But-2-enoyl-[acyl-carrier protein] in the cytosol. (3R)-3-Hydroxybutanoyl-[acyl-carrier-protein] hydro-lyase (EC 4.2.1.58), no gene assigned.
- H2O + Dodecanoyl-ACP => H+ + ddca + ACP in the cytosol. Dodecanoyl-[acyl-carrier-protein] hydrolase (EC 3.1.2.21, 3.1.2.14), no gene assigned.
- NADPH + H+ + 3-Oxostearoyl-[acp] => NADP + 3-Hydroxystearoyl-[acp] in the cytosol. 3oxoacyl-acp reductase (c18:0) (EC 1.1.1.100), no gene assigned.
- H2O + Decanoyl-ACP => H+ + Decanoate + ACP in the cytosol. fatty-acyl-ACP hydrolase (EC 3.1.2.14, 3.1.2.-), no gene assigned.
- H2O + Octanoyl-ACP => H+ + octanoate + ACP in the cytosol. fatty-acyl-ACP hydrolase (EC 3.1.2.14, 3.1.2.-), no gene assigned.

Subsystem: Fatty acid biosynthesis